Pathway: Starch and sucrose metabolism - Postia placenta
KEGG pathway ppl00500
Organism: Postia placenta (Eukaryotes > Fungi > Basidiomycetes > Agaricomycetes)
The steps and any description are KEGG's general ones. This genome's genes are matched to them by orthology.
Only part of this genome's gene assignments is listed here.
Class: Metabolism > Carbohydrate metabolism

[Reactions]
- Amylose <=> Starch (R02110, EC 2.4.1.18). Catalysed by 1,4-alpha-glucan branching enzyme: POSPLDRAFT_110441.
- UDP-glucose => Amylose. UDP-glucose + Amylose <=> UDP + Amylose (R00292, EC 2.4.1.11, 2.4.1.242). Catalysed by glycogenin: POSPLDRAFT_87622.
- D-Glucose => D-Glucose 6-phosphate. ATP + D-Glucose <=> ADP + D-Glucose 6-phosphate (R00299, EC 2.7.1.1). Catalysed by hexokinase: POSPLDRAFT_92142.
- alpha,alpha-Trehalose => D-Glucose. alpha,alpha-Trehalose + H2O <=> 2 D-Glucose (R00010, EC 3.2.1.28). Catalysed by alpha,alpha-trehalase: POSPLDRAFT_106029, POSPLDRAFT_126132, POSPLDRAFT_20184, POSPLDRAFT_91580, POSPLDRAFT_97540.
- D-Glucose 6-phosphate <=> D-Fructose 6-phosphate (R00771, EC 5.3.1.9). Catalysed by glucose-6-phosphate isomerase: POSPLDRAFT_96734.
- Cellobiose => D-Glucose. Cellobiose + H2O <=> 2 D-Glucose (R00306, EC 3.2.1.21). Catalysed by beta-glucosidase: POSPLDRAFT_109743, POSPLDRAFT_45922; beta-glucosidase: POSPLDRAFT_107557, POSPLDRAFT_110739, POSPLDRAFT_112501, POSPLDRAFT_128225, POSPLDRAFT_128500, POSPLDRAFT_46915, POSPLDRAFT_95677.
- Cellulose => Cellodextrin. Cellulose + H2O <=> Cellulose + Cellodextrin (R11307, EC 3.2.1.4). Catalysed by endoglucanase: POSPLDRAFT_103675, POSPLDRAFT_103677, POSPLDRAFT_117690, POSPLDRAFT_134776, POSPLDRAFT_135019.
- Cellodextrin => Cellobiose + D-Glucose. Cellodextrin + (n-2) H2O <=> (n-2) D-Glucose + Cellobiose (R02887, EC 3.2.1.21). Catalysed by beta-glucosidase: POSPLDRAFT_109743, POSPLDRAFT_45922; beta-glucosidase: POSPLDRAFT_107557, POSPLDRAFT_110739, POSPLDRAFT_112501, POSPLDRAFT_128225, POSPLDRAFT_128500, POSPLDRAFT_46915, POSPLDRAFT_95677.
- Cellodextrin <=> Cellobiose (R11308, EC 3.2.1.4). Catalysed by endoglucanase: POSPLDRAFT_103675, POSPLDRAFT_103677, POSPLDRAFT_117690, POSPLDRAFT_134776, POSPLDRAFT_135019.
- Starch => D-Glucose. Starch + H2O <=> D-Glucose + Starch (R01790, EC 3.2.1.3). Catalysed by glucoamylase: POSPLDRAFT_113112, POSPLDRAFT_117345.
- Starch <=> Dextrin + Maltose (R02112, EC 3.2.1.1). Catalysed by alpha-amylase: POSPLDRAFT_39937, POSPLDRAFT_92881.
- Maltose => D-Glucose. Maltose + H2O <=> 2 D-Glucose (R00028, EC 3.2.1.20). Catalysed by alpha-glucosidase: POSPLDRAFT_134924, POSPLDRAFT_55086, POSPLDRAFT_93878.
- Dextrin => D-Glucose. Dextrin + H2O <=> D-Glucose + Dextrin (R01791, EC 3.2.1.3). Catalysed by glucoamylase: POSPLDRAFT_113112, POSPLDRAFT_117345.
- Maltodextrin => Maltose. Maltodextrin + H2O <=> Maltose (R11262, EC 3.2.1.1). Catalysed by alpha-amylase: POSPLDRAFT_39937, POSPLDRAFT_92881.
- Sucrose => D-Glucose + D-Fructose. Sucrose + H2O <=> D-Fructose + D-Glucose (R00801, EC 3.2.1.20). Catalysed by alpha-glucosidase: POSPLDRAFT_134924, POSPLDRAFT_55086, POSPLDRAFT_93878.
- D-Fructose => D-Fructose 6-phosphate. ATP + D-Fructose <=> ADP + D-Fructose 6-phosphate (R00760, EC 2.7.1.1). Catalysed by hexokinase: POSPLDRAFT_92142.
- 1,3-beta-D-Glucan => D-Glucose. 1,3-beta-D-Glucan + H2O <=> D-Glucose + 1,3-beta-D-Glucan (R00308, EC 3.2.1.58). Catalysed by glucan 1,3-beta-glucosidase: POSPLDRAFT_105490, POSPLDRAFT_134780, POSPLDRAFT_134781, POSPLDRAFT_134782, POSPLDRAFT_134926, POSPLDRAFT_134930, POSPLDRAFT_57386, POSPLDRAFT_88355, POSPLDRAFT_98122.
- beta-D-Glucoside => D-Glucose. beta-D-Glucoside + H2O <=> D-Glucose + ROH (R03527, EC 3.2.1.21). Catalysed by beta-glucosidase: POSPLDRAFT_109743, POSPLDRAFT_45922; beta-glucosidase: POSPLDRAFT_107557, POSPLDRAFT_110739, POSPLDRAFT_112501, POSPLDRAFT_128225, POSPLDRAFT_128500, POSPLDRAFT_46915, POSPLDRAFT_95677.
